A KEGG organism pathway
Organism: Afipia carboxydohydrogena (Prokaryotes > Bacteria > Alphaproteobacteria > Afipia)
The steps and any description are KEGG's general ones. This genome's genes are matched to them by orthology.

Reaction sequence 1 (genes listed for only part of it)
(1) Palmitoyl-CoA => trans-Hexadec-2-enoyl-CoA. Palmitoyl-CoA + FAD <=> trans-Hexadec-2-enoyl-CoA + FADH2 (R01279, EC 1.3.99.-). Catalysed by acyl-CoA dehydrogenase: AFIC_000945.
(2) trans-Hexadec-2-enoyl-CoA <=> (S)-3-Hydroxyhexadecanoyl-CoA. (S)-3-Hydroxyhexadecanoyl-CoA <=> trans-Hexadec-2-enoyl-CoA + H2O (R04738, EC 4.2.1.17). Catalysed by enoyl-CoA hydratase: AFIC_002499; 3-hydroxyacyl-CoA dehydrogenase / enoyl-CoA hydratase / 3-hydroxybutyryl-CoA epimerase: AFIC_000947.
(3) (S)-3-Hydroxyhexadecanoyl-CoA <=> 3-Oxopalmitoyl-CoA. (S)-3-Hydroxyhexadecanoyl-CoA + NAD+ <=> 3-Oxopalmitoyl-CoA + NADH + H+ (R04737, EC 1.1.1.35). Catalysed by 3-hydroxyacyl-CoA dehydrogenase / enoyl-CoA hydratase / 3-hydroxybutyryl-CoA epimerase: AFIC_000947.
(4) 3-Oxopalmitoyl-CoA <=> Tetradecanoyl-CoA + Acetyl-CoA. Tetradecanoyl-CoA + Acetyl-CoA <=> CoA + 3-Oxopalmitoyl-CoA (R03991, EC 2.3.1.16). Catalysed by acetyl-CoA acyltransferase: AFIC_000568.
(5) Tetradecanoyl-CoA => trans-Tetradec-2-enoyl-CoA. Tetradecanoyl-CoA + FAD <=> trans-Tetradec-2-enoyl-CoA + FADH2 (R03990, EC 1.3.99.-). Catalysed by acyl-CoA dehydrogenase: AFIC_000945.
(6) trans-Tetradec-2-enoyl-CoA <=> (S)-3-Hydroxytetradecanoyl-CoA. (S)-3-Hydroxytetradecanoyl-CoA <=> trans-Tetradec-2-enoyl-CoA + H2O (R04740, EC 4.2.1.17). Catalysed by enoyl-CoA hydratase: AFIC_002499; 3-hydroxyacyl-CoA dehydrogenase / enoyl-CoA hydratase / 3-hydroxybutyryl-CoA epimerase: AFIC_000947.
(7) (S)-3-Hydroxytetradecanoyl-CoA <=> 3-Oxotetradecanoyl-CoA. (S)-3-Hydroxytetradecanoyl-CoA + NAD+ <=> 3-Oxotetradecanoyl-CoA + NADH (R04739, EC 1.1.1.35). Catalysed by 3-hydroxyacyl-CoA dehydrogenase / enoyl-CoA hydratase / 3-hydroxybutyryl-CoA epimerase: AFIC_000947.
(8) 3-Oxotetradecanoyl-CoA <=> Lauroyl-CoA + Acetyl-CoA. Lauroyl-CoA + Acetyl-CoA <=> CoA + 3-Oxotetradecanoyl-CoA (R03858, EC 2.3.1.16). Catalysed by acetyl-CoA acyltransferase: AFIC_000568.
(9) Lauroyl-CoA => 2-trans-Dodecenoyl-CoA. Lauroyl-CoA + FAD <=> 2-trans-Dodecenoyl-CoA + FADH2 (R03857, EC 1.3.99.-). Catalysed by acyl-CoA dehydrogenase: AFIC_000945.
(10) 2-trans-Dodecenoyl-CoA <=> (S)-3-Hydroxydodecanoyl-CoA. (S)-3-Hydroxydodecanoyl-CoA <=> 2-trans-Dodecenoyl-CoA + H2O (R04170, EC 4.2.1.17). Catalysed by enoyl-CoA hydratase: AFIC_002499; 3-hydroxyacyl-CoA dehydrogenase / enoyl-CoA hydratase / 3-hydroxybutyryl-CoA epimerase: AFIC_000947.
(11) (S)-3-Hydroxydodecanoyl-CoA <=> 3-Oxododecanoyl-CoA. (S)-3-Hydroxydodecanoyl-CoA + NAD+ <=> 3-Oxododecanoyl-CoA + NADH + H+ (R04741, EC 1.1.1.35). Catalysed by 3-hydroxyacyl-CoA dehydrogenase / enoyl-CoA hydratase / 3-hydroxybutyryl-CoA epimerase: AFIC_000947.
(12) 3-Oxododecanoyl-CoA <=> Decanoyl-CoA + Acetyl-CoA. Decanoyl-CoA + Acetyl-CoA <=> CoA + 3-Oxododecanoyl-CoA (R04742, EC 2.3.1.16). Catalysed by acetyl-CoA acyltransferase: AFIC_000568.
(13) Decanoyl-CoA => trans-Dec-2-enoyl-CoA. Decanoyl-CoA + FAD <=> trans-Dec-2-enoyl-CoA + FADH2 (R04754, EC 1.3.99.-). Catalysed by acyl-CoA dehydrogenase: AFIC_000945.
(14) trans-Dec-2-enoyl-CoA <=> (S)-Hydroxydecanoyl-CoA. (S)-Hydroxydecanoyl-CoA <=> trans-Dec-2-enoyl-CoA + H2O (R04744, EC 4.2.1.17). Catalysed by enoyl-CoA hydratase: AFIC_002499; 3-hydroxyacyl-CoA dehydrogenase / enoyl-CoA hydratase / 3-hydroxybutyryl-CoA epimerase: AFIC_000947.
(15) (S)-Hydroxydecanoyl-CoA <=> 3-Oxodecanoyl-CoA. Reaction R04743. No gene is listed for this step.
(16) 3-Oxodecanoyl-CoA <=> Octanoyl-CoA + Acetyl-CoA. Octanoyl-CoA + Acetyl-CoA <=> CoA + 3-Oxodecanoyl-CoA (R03778, EC 2.3.1.16). Catalysed by acetyl-CoA acyltransferase: AFIC_000568.
(17) Octanoyl-CoA => trans-Oct-2-enoyl-CoA. Octanoyl-CoA + FAD <=> trans-Oct-2-enoyl-CoA + FADH2 (R03777, EC 1.3.99.-). Catalysed by acyl-CoA dehydrogenase: AFIC_000945.
(18) trans-Oct-2-enoyl-CoA <=> (S)-3-Hydroxyoctanoyl-CoA. (S)-3-Hydroxyoctanoyl-CoA <=> trans-Oct-2-enoyl-CoA + H2O (R04746, EC 4.2.1.17). Catalysed by enoyl-CoA hydratase: AFIC_002499; 3-hydroxyacyl-CoA dehydrogenase / enoyl-CoA hydratase / 3-hydroxybutyryl-CoA epimerase: AFIC_000947.
(19) (S)-3-Hydroxyoctanoyl-CoA <=> 3-Oxooctanoyl-CoA. (S)-3-Hydroxyoctanoyl-CoA + NAD+ <=> 3-Oxooctanoyl-CoA + NADH + H+ (R04745, EC 1.1.1.35). Catalysed by 3-hydroxyacyl-CoA dehydrogenase / enoyl-CoA hydratase / 3-hydroxybutyryl-CoA epimerase: AFIC_000947.
(20) 3-Oxooctanoyl-CoA <=> Hexanoyl-CoA + Acetyl-CoA. Hexanoyl-CoA + Acetyl-CoA <=> CoA + 3-Oxooctanoyl-CoA (R04747, EC 2.3.1.16). Catalysed by acetyl-CoA acyltransferase: AFIC_000568.
(21) Hexanoyl-CoA => trans-Hex-2-enoyl-CoA. Hexanoyl-CoA + FAD <=> trans-Hex-2-enoyl-CoA + FADH2 (R04751, EC 1.3.99.-). Catalysed by acyl-CoA dehydrogenase: AFIC_000945.
(22) trans-Hex-2-enoyl-CoA <=> (S)-Hydroxyhexanoyl-CoA. (S)-Hydroxyhexanoyl-CoA <=> trans-Hex-2-enoyl-CoA + H2O (R04749, EC 4.2.1.17). Catalysed by enoyl-CoA hydratase: AFIC_002499; 3-hydroxyacyl-CoA dehydrogenase / enoyl-CoA hydratase / 3-hydroxybutyryl-CoA epimerase: AFIC_000947.
(23) (S)-Hydroxyhexanoyl-CoA <=> 3-Oxohexanoyl-CoA. (S)-Hydroxyhexanoyl-CoA + NAD+ <=> 3-Oxohexanoyl-CoA + NADH + H+ (R04748, EC 1.1.1.35). Catalysed by 3-hydroxyacyl-CoA dehydrogenase / enoyl-CoA hydratase / 3-hydroxybutyryl-CoA epimerase: AFIC_000947.
(24) 3-Oxohexanoyl-CoA <=> Butanoyl-CoA + Acetyl-CoA. Acetyl-CoA + Butanoyl-CoA <=> CoA + 3-Oxohexanoyl-CoA (R01177, EC 2.3.1.16, 2.3.1.9). Catalysed by acetyl-CoA C-acetyltransferase: AFIC_000365, AFIC_000946, AFIC_000568.
(25) Butanoyl-CoA => Crotonoyl-CoA. Butanoyl-CoA + FAD <=> FADH2 + Crotonoyl-CoA (R01175, EC 1.3.99.-). Catalysed by acyl-CoA dehydrogenase: AFIC_000945.
(26) Crotonoyl-CoA <=> (S)-3-Hydroxybutanoyl-CoA. (S)-3-Hydroxybutanoyl-CoA <=> Crotonoyl-CoA + H2O (R03026, EC 4.2.1.17). Catalysed by enoyl-CoA hydratase: AFIC_002499; 3-hydroxyacyl-CoA dehydrogenase / enoyl-CoA hydratase / 3-hydroxybutyryl-CoA epimerase: AFIC_000947.
(27) (S)-3-Hydroxybutanoyl-CoA <=> Acetoacetyl-CoA. (S)-3-Hydroxybutanoyl-CoA + NAD+ <=> Acetoacetyl-CoA + NADH + H+ (R01975, EC 1.1.1.35). Catalysed by 3-hydroxyacyl-CoA dehydrogenase / enoyl-CoA hydratase / 3-hydroxybutyryl-CoA epimerase: AFIC_000947.
(28) Acetoacetyl-CoA <=> Acetyl-CoA. 2 Acetyl-CoA <=> CoA + Acetoacetyl-CoA (R00238, EC 2.3.1.16, 2.3.1.9). Catalysed by acetyl-CoA C-acetyltransferase: AFIC_000365, AFIC_000946, AFIC_000568.

Further reactions
- Hexadecanoic acid <=> Palmitoyl-CoA. ATP + Hexadecanoic acid + CoA <=> AMP + Palmitoyl-CoA + Diphosphate (R01280, EC 6.2.1.3). Catalysed by long-chain-fatty-acid---CoA ligase: AFIC_000624, AFIC_000923, AFIC_002492.
- (S)-3-Hydroxybutanoyl-CoA <=> (R)-3-Hydroxybutanoyl-CoA (R03276, EC 5.1.2.3). Catalysed by 3-hydroxyacyl-CoA dehydrogenase / enoyl-CoA hydratase / 3-hydroxybutyryl-CoA epimerase: AFIC_000947.
- Glutaryl-CoA => Crotonoyl-CoA. Glutaryl-CoA + FAD <=> FADH2 + Crotonoyl-CoA + CO2 (R02487, EC 1.3.8.6). Catalysed by glutaryl-CoA dehydrogenase: AFIC_002316, AFIC_002501.
- Primary alcohol <=> Aldehyde. Primary alcohol + NAD+ <=> Aldehyde + NADH + H+ (R00623, EC 1.1.1.1). Catalysed by S-(hydroxymethyl)glutathione dehydrogenase / alcohol dehydrogenase: AFIC_001376; alcohol dehydrogenase, propanol-preferring: AFIC_001904.
- Aldehyde <=> Fatty acid. Aldehyde + NAD+ + H2O <=> Fatty acid + NADH + H+ (R00631, EC 1.2.1.3). Catalysed by aldehyde dehydrogenase (NAD+): AFIC_000845.

Name of this pathway: Fatty acid degradation - Afipia carboxydohydrogena
KEGG pathway pcax00071
Class: Metabolism > Lipid metabolism

Modules complete in this genome
- beta-Oxidation, acyl-CoA synthesis (M00086)
- beta-Oxidation (M00087)
